Molybdopterin biosynthesis in Clostridium thermobutyricum

Class: Cofactor biosynthesis. Proteins placed by automatic annotation (unreviewed entries).

Member: molybdopterin molybdotransferase (EC 2.10.1.1). Genes: HMPREF1092_01273 (N9XQQ2), HMPREF1092_00585 (N9XUK7), HMPREF1092_01272 (N9Y2I0), HMPREF1092_00591 (N9Y5C4)
  adenylyl-molybdopterin + molybdate = Mo-molybdopterin + AMP + H(+) [RHEA:35047]
Member: GTP 3',8-cyclase (EC 4.1.99.22). Genes: moaA (HMPREF1092_00593, N9WJV2)
  GTP + AH2 + S-adenosyl-L-methionine = (8S)-3',8-cyclo-7,8-dihydroguanosine 5'-triphosphate + 5'-deoxyadenosine + L-methionine + A + H(+) [RHEA:49576]
Member: cyclic pyranopterin monophosphate synthase (EC 4.6.1.17). Genes: moaC (HMPREF1092_00592, N9WKJ8)
  (8S)-3',8-cyclo-7,8-dihydroguanosine 5'-triphosphate = cyclic pyranopterin phosphate + diphosphate [RHEA:49580]
Other members. Genes: HMPREF1092_00588 (N9WJU8)
